# Glycolysis / Gluconeogenesis - Oceanicaulis alexandrii
KEGG pathway oax00010
Organism: Oceanicaulis alexandrii (Prokaryotes > Bacteria > Alphaproteobacteria > Oceanicaulis)
Genes are placed on KEGG's reference pathway by orthology. The organism may not use every step.
Only part of this genome's gene assignments is listed here.
Class: Metabolism > Carbohydrate metabolism

Glycolysis is the process of converting glucose into pyruvate and generating small amounts of ATP (energy) and NADH (reducing power). It is a central pathway that produces important precursor metabolites: six-carbon compounds of glucose-6P and fructose-6P and three-carbon compounds of glycerone-P, glyceraldehyde-3P, glycerate-3P, phosphoenolpyruvate, and pyruvate. Acetyl-CoA, another important precursor metabolite, is produced by oxidative decarboxylation of pyruvate. When the enzyme genes of this pathway are examined in completely sequenced genomes, the reaction steps of three-carbon compounds from glycerone-P to pyruvate form a conserved core module, which is found in almost all organisms and which sometimes contains operon structures in bacterial genomes. Gluconeogenesis is a synthesis pathway of glucose from noncarbohydrate precursors. It is essentially a reversal of glycolysis with minor variations of alternative paths.

Pyruvate oxidation, pyruvate => acetyl-CoA (module M00307, complete in this genome):
1) Pyruvate + Thiamin diphosphate => 2-(alpha-Hydroxyethyl)thiamine diphosphate. Pyruvate + Thiamin diphosphate <=> 2-(alpha-Hydroxyethyl)thiamine diphosphate + CO2 (R00014, EC 1.2.4.1). Catalysed by pyruvate dehydrogenase E1 component subunit alpha: pdhA (ABWI01_01075); pyruvate dehydrogenase E1 component subunit beta: ABWI01_01080.
2) 2-(alpha-Hydroxyethyl)thiamine diphosphate + Enzyme N6-(lipoyl)lysine <=> [Dihydrolipoyllysine-residue acetyltransferase] S-acetyldihydrolipoyllysine + Thiamin diphosphate (R03270, EC 1.2.4.1). Catalysed by pyruvate dehydrogenase E1 component subunit alpha: pdhA; pyruvate dehydrogenase E1 component subunit beta: ABWI01_01080.
3) [Dihydrolipoyllysine-residue acetyltransferase] S-acetyldihydrolipoyllysine <=> Acetyl-CoA + Enzyme N6-(dihydrolipoyl)lysine. Acetyl-CoA + Enzyme N6-(dihydrolipoyl)lysine <=> CoA + [Dihydrolipoyllysine-residue acetyltransferase] S-acetyldihydrolipoyllysine (R02569, EC 2.3.1.12). Catalysed by pyruvate dehydrogenase E2 component (dihydrolipoyllysine-residue acetyltransferase): ABWI01_01090.
* Alternative to steps 1-3: Pyruvate => Acetyl-CoA. Pyruvate + CoA + NAD+ <=> Acetyl-CoA + CO2 + NADH + H+ (R00209, EC 1.2.1.104). Catalysed by pyruvate dehydrogenase E1 component subunit alpha: pdhA; pyruvate dehydrogenase E1 component subunit beta: ABWI01_01080; dihydrolipoyl dehydrogenase: lpdA (ABWI01_01100), lpdA (ABWI01_09910), lpdA (ABWI01_12085); pyruvate dehydrogenase E2 component (dihydrolipoyllysine-residue acetyltransferase): ABWI01_01090.
4) Enzyme N6-(dihydrolipoyl)lysine <=> Enzyme N6-(lipoyl)lysine. Enzyme N6-(dihydrolipoyl)lysine + NAD+ <=> Enzyme N6-(lipoyl)lysine + NADH + H+ (R07618, EC 1.8.1.4). Catalysed by dihydrolipoyl dehydrogenase: lpdA.

Gluconeogenesis, oxaloacetate => fructose-6P (module M00003, partly present):
1) Oxaloacetate => Phosphoenolpyruvate. Reaction R00431 or R00726 or R00341.
2) Phosphoenolpyruvate <=> 2-Phospho-D-glycerate. 2-Phospho-D-glycerate <=> Phosphoenolpyruvate + H2O (R00658, EC 4.2.1.11). Catalysed by enolase 1/2/3: eno (ABWI01_01065).
3) 2-Phospho-D-glycerate <=> 3-Phospho-D-glycerate (R01518, EC 5.4.2.11). Catalysed by 2,3-bisphosphoglycerate-dependent phosphoglycerate mutase: gpmA (ABWI01_10820).
4) 3-Phospho-D-glycerate <=> 3-Phospho-D-glyceroyl phosphate. ATP + 3-Phospho-D-glycerate <=> ADP + 3-Phospho-D-glyceroyl phosphate (R01512, EC 2.7.2.3). Catalysed by phosphoglycerate kinase: ABWI01_10415.
5) 3-Phospho-D-glyceroyl phosphate <=> D-Glyceraldehyde 3-phosphate. D-Glyceraldehyde 3-phosphate + Orthophosphate + NAD+ <=> 3-Phospho-D-glyceroyl phosphate + NADH + H+ (R01061, EC 1.2.1.12). Catalysed by glyceraldehyde 3-phosphate dehydrogenase (phosphorylating): gap (ABWI01_10410).
6) D-Glyceraldehyde 3-phosphate <=> Glycerone phosphate (R01015, EC 5.3.1.1). Catalysed by triosephosphate isomerase (TIM): tpiA (ABWI01_01035).
7) Glycerone phosphate + D-Glyceraldehyde 3-phosphate <=> D-Fructose 1,6-bisphosphate. D-Fructose 1,6-bisphosphate <=> Glycerone phosphate + D-Glyceraldehyde 3-phosphate (R01068, EC 4.1.2.13). Catalysed by fructose-bisphosphate aldolase, class I: ABWI01_10420.
8) D-Fructose 1,6-bisphosphate => D-Fructose 6-phosphate. D-Fructose 1,6-bisphosphate + H2O <=> D-Fructose 6-phosphate + Orthophosphate (R00762, EC 3.1.3.11). Catalysed by fructose-1,6-bisphosphatase II / sedoheptulose-1,7-bisphosphatase: glpX (ABWI01_01505).

Further reactions:
* alpha-D-Glucose 6-phosphate <=> D-Fructose 6-phosphate (R13199, EC 5.3.1.9). Catalysed by glucose-6-phosphate isomerase: pgi (ABWI01_11125).
* alpha-D-Glucose 6-phosphate <=> beta-D-Glucose 6-phosphate (R02739, EC 5.3.1.9). Catalysed by glucose-6-phosphate isomerase: pgi.
* alpha-D-Glucose 6-phosphate <=> beta-D-Fructose 6-phosphate (R02740, EC 5.3.1.9). Catalysed by glucose-6-phosphate isomerase: pgi.
* Pyruvate <=> Phosphoenolpyruvate. ATP + Pyruvate + Orthophosphate <=> AMP + Phosphoenolpyruvate + Diphosphate (R00206, EC 2.7.9.1). Catalysed by pyruvate, orthophosphate dikinase: ppdK (ABWI01_04575).
* Acetate => Acetyl-CoA. ATP + Acetate + CoA <=> AMP + Diphosphate + Acetyl-CoA (R00235, EC 6.2.1.1). Catalysed by acetyl-CoA synthetase: acs (ABWI01_08190).
* Ethanol <=> Acetaldehyde. Ethanol + NADP+ <=> Acetaldehyde + NADPH + H+ (R00746, EC 1.1.1.2). Catalysed by alcohol dehydrogenase (NADP+): ABWI01_03850.
* Ethanol <=> Acetaldehyde. Ethanol + NAD+ <=> Acetaldehyde + NADH + H+ (R00754, EC 1.1.1.1). Catalysed by S-(hydroxymethyl)glutathione dehydrogenase / alcohol dehydrogenase: ABWI01_11050.
* D-Glucose 1-phosphate <=> alpha-D-Glucose 6-phosphate (R00959, EC 5.4.2.2). Catalysed by phosphomannomutase / phosphoglucomutase: ABWI01_10835.

Modules complete in this genome:
* Pyruvate oxidation, pyruvate => acetyl-CoA (M00307)
